Lipid metabolism > glycerolipid biosynthesis > phosphatidylcholine > aminoalcohol phosphotransferase
Prasinoderma coloniale, MapMan bin assignment (PLAZA 5.0)

Identifier: 5.2.5.4
Parent bin: Lipid metabolism > glycerolipid biosynthesis > phosphatidylcholine

Genes assigned to this bin (2):
- PRCOL_00000702
- PRCOL_00005716
